Pantothenate/CoA biosynthesis in Kozakia baliensis DSM 14400

Genome GCF_001787335.1 (Alphaproteobacteria); 5 of 13 orthologous groups present.

- GadA, Aspartate 1-decarboxylase (COG0076; EC 4.1.1.11): A0U89_RS07720 (WP_070402739.1, 471 aa)
  L-aspartate + H(+) = beta-alanine + CO2
- CoaA, Pantothenate kinase (COG1072; EC 2.7.1.33): A0U89_RS04520 (WP_070402259.1, 209 aa)
  (R)-pantothenate + ATP = (R)-4'-phosphopantothenate + ADP + H(+)
- CoaBC, Phosphopantothenoylcysteine synthetase (COG0452; EC 4.1.1.36;EC 6.3.2.5): A0U89_RS07400 (WP_070402689.1, 404 aa)
  N-[(R)-4-phosphopantothenoyl]-L-cysteine + H(+) = (R)-4'-phosphopantetheine + CO2; (R)-4'-phosphopantothenate + L-cysteine + CTP = N-[(R)-4-phosphopantothenoyl]-L-cysteine + CMP + diphosphate + H(+)
- CoaD, Phosphopantetheine adenylyltransferase (COG0669; EC 2.7.7.3): A0U89_RS11930 (WP_029603603.1, 170 aa)
  (R)-4'-phosphopantetheine + ATP + H(+) = 3'-dephospho-CoA + diphosphate
- CoaE, Dephospho-CoA kinase (COG0237; EC 2.7.1.24): A0U89_RS04250 (WP_070402224.1, 197 aa)
  3'-dephospho-CoA + ATP = ADP + CoA + H(+)
Not found in this genome: PanB (COG0413), PanE (COG1893), PanD (COG0853), PanC (COG0414), aPPS (COG1701), PanK (COG5146), PoK (COG1829), CAB4 (COG1019)
